oleate biosynthesis III (cyanobacteria) in Hypericibacter adhaerens
Subsystem of Hypericibacter-adhaerens (paromita98/RECONSTRUCTION-OF-GENOME-SCALE-METABOLIC-MODEL), a genome-scale metabolic model of Hypericibacter adhaerens. It holds 34 reactions.

reaction | equation | compartment | EC | gene rule | PMID
rxn06141_c0: Acyl-CoA:2-acyl-sn-glycerol-3-phosphate O-acyltransferase | Acyl-CoA + 2-Acyl-sn-glycerol 3-phosphate => H+ + CoA + 1,2-diacyl-sn-glycerol 3-phosphate | cytosol | 2.3.1.51 | - | -
rxn07173_c0: Acyl-CoA:sn-glycerol-3-phosphate 2-O-acyltransferase | Glycerol-3-phosphate + Acyl-CoA => CoA + 2-Acyl-sn-glycerol 3-phosphate | cytosol | 2.3.1.15 | - | -
rxn08083_c0: 1-tetradecanoyl-sn-glycerol 3-phosphate O-acyltransferase (n-C12:0) | H+ + Dodecanoyl-ACP + 1-dodecanoyl-sn-glycerol 3-phosphate => ACP + 1,2-didodecanoyl-sn-glycerol 3-phosphate | cytosol | 2.3.1.51 | - | -
rxn08084_c0: 1-tetradecanoyl-sn-glycerol 3-phosphate O-acyltransferase (n-C14:0) | H+ + Myristoyl-ACP + 1-tetradecanoyl-sn-glycerol 3-phosphate <=> ACP + 1,2-ditetradecanoyl-sn-glycerol 3-phosphate | cytosol | 2.3.1.51 | - | -
rxn08547_c0: glycerol-3-phosphate acyltransferase (C14:0) | Glycerol-3-phosphate + Myristoyl-ACP <=> ACP + 1-tetradecanoyl-sn-glycerol 3-phosphate | cytosol | 2.3.1.15 | - | -
rxn10212_c0: myristoyl-1-acylglycerol-3-phosphate O-acyltransferase | H+ + Myristoyl-CoA + 1-tetradecanoyl-sn-glycerol 3-phosphate => CoA + 1,2-ditetradecanoyl-sn-glycerol 3-phosphate | cytosol | 2.3.1.51 | - | -
rxn08085_c0: 1-tetradec-7-enoyl-sn-glycerol 3-phosphate O-acyltransferase (n-C14:1) | Tetradecenoyl-ACP + 1-tetradec-7-enoyl-sn-glycerol 3-phosphate => ACP + 1,2-ditetradec-7-enoyl-sn-glycerol 3-phosphate | cytosol | 2.3.1.51 | - | -
rxn08086_c0: 1-hexadecanoyl-sn-glycerol 3-phosphate O-acyltransferase (n-C16:0) | Palmitoyl-ACP + 1-hexadecanoyl-sn-glycerol 3-phosphate => ACP + 1,2-dihexadecanoyl-sn-glycerol 3-phosphate | cytosol | 2.3.1.51 | - | -
rxn08087_c0: 1-hexadec-7-enoyl-sn-glycerol 3-phosphate O-acyltransferase (n-C16:1) | Hexadecenoyl-ACP + 1-hexadec-9-enoyl-sn-glycerol 3-phosphate => ACP + 1,2-dihexadec-9-enoyl-sn-glycerol 3-phosphate | cytosol | 2.3.1.51 | - | -
rxn08088_c0: 1-octadecanoyl-sn-glycerol 3-phosphate O-acyltransferase (n-C18:0) | H+ + Octadecanoyl-ACP + 1-octadecanoyl-sn-glycerol 3-phosphate => ACP + 1,2-dioctadecanoyl-sn-glycerol 3-phosphate | cytosol | 2.3.1.51 | - | -
rxn08089_c0: 1-octadec-7-enoyl-sn-glycerol 3-phosphate O-acyltransferase (n-C18:1) | Octadecenoyl-ACP + 1-octadec-11-enoyl-sn-glycerol 3-phosphate => ACP + 1,2-dioctadec-11-enoyl-sn-glycerol 3-phosphate | cytosol | 2.3.1.51 | - | -
rxn08546_c0: glycerol-3-phosphate acyltransferase (C12:0) | Glycerol-3-phosphate + Dodecanoyl-ACP => ACP + 1-dodecanoyl-sn-glycerol 3-phosphate | cytosol | 2.3.1.15 | - | -
rxn08548_c0: glycerol-3-phosphate acyltransferase (C14:1) | H+ + Glycerol-3-phosphate + Tetradecenoyl-ACP => ACP + 1-tetradec-7-enoyl-sn-glycerol 3-phosphate | cytosol | 2.3.1.15 | - | -
rxn08549_c0: glycerol-3-phosphate acyltransferase (C16:0) | H+ + Glycerol-3-phosphate + Palmitoyl-ACP => ACP + 1-hexadecanoyl-sn-glycerol 3-phosphate | cytosol | 2.3.1.15 | - | -
rxn10202_c0: glycerol-3-phosphate: acyl-coa acyltransferase (16:0) | CoA + 1-hexadecanoyl-sn-glycerol 3-phosphate => H+ + Glycerol-3-phosphate + Palmitoyl-CoA | cytosol | 2.3.1.15 | - | -
rxn08550_c0: glycerol-3-phosphate acyltransferase (C16:1) | H+ + Glycerol-3-phosphate + Hexadecenoyl-ACP => ACP + 1-hexadec-9-enoyl-sn-glycerol 3-phosphate | cytosol | 2.3.1.15 | - | -
rxn08551_c0: glycerol-3-phosphate acyltransferase (C18:0) | Glycerol-3-phosphate + Octadecanoyl-ACP => ACP + 1-octadecanoyl-sn-glycerol 3-phosphate | cytosol | 2.3.1.15 | - | -
rxn10213_c0: stearoyl-1-acylglycerol-3-phosphate O-acyltransferase | H+ + strcoa + 1-octadecanoyl-sn-glycerol 3-phosphate => CoA + 1,2-dioctadecanoyl-sn-glycerol 3-phosphate | cytosol | 2.3.1.51 | - | -
rxn08552_c0: glycerol-3-phosphate acyltransferase (C18:1) | H+ + Glycerol-3-phosphate + Octadecenoyl-ACP => ACP + 1-octadec-11-enoyl-sn-glycerol 3-phosphate | cytosol | 2.3.1.15 | - | -
rxn10203_c0: myristoyl-glycerol-3-phosphate O-acyltransferase | Glycerol-3-phosphate + Myristoyl-CoA => CoA + 1-tetradecanoyl-sn-glycerol 3-phosphate | cytosol | 2.3.1.15 | - | -
rxn10204_c0: acyl-CoA:sn-glycerol-3-phosphate 1-O-acyltransferase | Glycerol-3-phosphate + strcoa => CoA + 1-octadecanoyl-sn-glycerol 3-phosphate | cytosol | 2.3.1.15 | - | -
rxn10205_c0: isoheptadecanoyl-glycerol-3-phosphate O-acyltransferase | Glycerol-3-phosphate + fa11coa => CoA + 1-isoheptadecanoyl-sn-glycerol 3-phosphate | cytosol | 2.3.1.15 | - | -
rxn10214_c0: isoheptadecanoyl-1-acylglycerol-3-phosphate O-acyltransferase | fa11coa + 1-isoheptadecanoyl-sn-glycerol 3-phosphate => H+ + CoA + 1,2-diisoheptadecanoyl-sn-glycerol 3-phosphate | cytosol | 2.3.1.51 | - | -
rxn10206_c0: anteisoheptadecanoyl-glycerol-3-phosphate O-acyltransferase | Glycerol-3-phosphate + fa12coa => CoA + 1-anteisoheptadecanoyl-sn-glycerol 3-phosphate | cytosol | 2.3.1.15 | - | -
rxn10215_c0: anteisoheptadecanoyl-1-acylglycerol-3-phosphate O-acyltransferase | fa12coa + 1-anteisoheptadecanoyl-sn-glycerol 3-phosphate => H+ + CoA + 1,2-dianteisoheptadecanoyl-sn-glycerol 3-phosphate | cytosol | 2.3.1.51 | - | -
rxn10207_c0: isotetradecanoyl-glycerol-3-phosphate O-acyltransferase | Glycerol-3-phosphate + fa1coa => CoA + 1-isotetradecanoyl-sn-glycerol 3-phosphate | cytosol | 2.3.1.15 | - | -
rxn10216_c0: isotetradecanoyl-1-acylglycerol-3-phosphate O-acyltransferase | fa1coa + 1-isotetradecanoyl-sn-glycerol 3-phosphate => H+ + CoA + 1,2-diisotetradecanoyl-sn-glycerol 3-phosphate | cytosol | 2.3.1.51 | - | -
rxn10208_c0: isopentadecanoyl-glycerol-3-phosphate O-acyltransferase | Glycerol-3-phosphate + fa3coa => CoA + 1-isopentadecanoyl-sn-glycerol 3-phosphate | cytosol | 2.3.1.15 | - | -
rxn10217_c0: isopentadecanoyl-1-acylglycerol-3-phosphate O-acyltransferase | fa3coa + 1-isopentadecanoyl-sn-glycerol 3-phosphate => H+ + CoA + 1,2-diisopentadecanoyl-sn-glycerol 3-phosphate | cytosol | 2.3.1.51 | - | -
rxn10209_c0: anteisopentadecanoyl-glycerol-3-phosphate O-acyltransferase | Glycerol-3-phosphate + fa4coa => CoA + 1-anteisopentadecanoyl-sn-glycerol 3-phosphate | cytosol | 2.3.1.15 | - | -
rxn10218_c0: anteisopentadecanoyl-1-acylglycerol-3-phosphate O-acyltransferase | fa4coa + 1-anteisopentadecanoyl-sn-glycerol 3-phosphate => H+ + CoA + 1,2-dianteisopentadecanoyl-sn-glycerol 3-phosphate | cytosol | 2.3.1.51 | - | -
rxn10210_c0: isohexadecanoyl-glycerol-3-phosphate O-acyltransferase | Glycerol-3-phosphate + fa6coa => CoA + 1-isohexadecanoyl-sn-glycerol 3-phosphate | cytosol | 2.3.1.15 | - | -
rxn10219_c0: isohexadecanoyl-1-acylglycerol-3-phosphate O-acyltransferase | fa6coa + 1-isohexadecanoyl-sn-glycerol 3-phosphate => H+ + CoA + 1,2-diisohexadecanoyl-sn-glycerol 3-phosphate | cytosol | 2.3.1.51 | - | -
rxn10211_c0: palmitoyl-1-acylglycerol-3-phosphate O-acyltransferase | Palmitoyl-CoA + 1-hexadecanoyl-sn-glycerol 3-phosphate => CoA + 1,2-dihexadecanoyl-sn-glycerol 3-phosphate | cytosol | 2.3.1.51 | - | -